Organism: Vaccinium macrocarpon
Source: MapMan bin assignment (PLAZA 5.0)

Genes assigned to this bin (1):
- vmacro08868

MapMan bin: Protein translocation > chloroplast > thylakoid membrane SRP insertion system > SRP43-SRP54 transit complex > component cpSRP54
Identifier: 23.1.7.3.2
Parent bin: Protein translocation > chloroplast > thylakoid membrane SRP insertion system > SRP43-SRP54 transit complex
